protein > targeting > chloroplast
Chlamydomonas reinhardtii, MapMan bin assignment (MapMan 3, JGI v5.5)

Identifier: 29.3.3
Parent bin: protein > targeting

Genes assigned to this bin (21):
- CHLRE_01g039150v5 (uncharacterized protein)
- CHLRE_03g145887v5 (uncharacterized protein)
- CHLRE_03g175200v5 (uncharacterized protein)
- CHLRE_04g225050v5 (uncharacterized protein)
- CHLRE_05g241450v5 (uncharacterized protein)
- CHLRE_06g251900v5 (uncharacterized protein)
- CHLRE_07g344350v5 (uncharacterized protein)
- CHLRE_09g388097v5 (uncharacterized protein)
- CHLRE_10g438550v5 (uncharacterized protein)
- CHLRE_10g452450v5 (uncharacterized protein)
- CHLRE_11g467711v5 (uncharacterized protein)
- CHLRE_11g476500v5 (uncharacterized protein)
- CHLRE_12g508000v5 (uncharacterized protein)
- CHLRE_12g517900v5 (uncharacterized protein)
- CHLRE_12g518000v5 (uncharacterized protein)
- CHLRE_12g518002v5 (uncharacterized protein)
- CHLRE_14g625750v5 (uncharacterized protein)
- CHLRE_16g681900v5 (uncharacterized protein)
- CHLRE_16g694400v5 (uncharacterized protein)
- CHLRE_17g707500v5 (uncharacterized protein)
- CHLRE_17g734300v5 (uncharacterized protein)
